# Coenzyme metabolism > S-adenosyl methionine (SAM) cycle > S-adenosyl methionine synthetase

Organism: Helianthus annuus
Source: MapMan bin assignment (PLAZA 5.0)

Genes assigned to this bin (7):
HanXRQChr01g0027791, HanXRQChr01g0027801, HanXRQChr02g0051721, HanXRQChr05g0148381, HanXRQChr07g0194741, HanXRQChr13g0400841, HanXRQChr14g0454811

Identifier: 7.3.1
Parent bin: Coenzyme metabolism > S-adenosyl methionine (SAM) cycle
